Chorismate biosynthesis in Maribacter spongiicola

Class: Metabolic intermediate biosynthesis. Proteins placed by automatic annotation (unreviewed entries).

Sub-pathway: chorismate from D-erythrose 4-phosphate and phosphoenolpyruvate
Step 3 of 7: 3-dehydroquinate dehydratase (EC 4.2.1.10). Genes: aroQ (CLV90_3832, A0A4R7JH53)
  3-dehydroquinate = 3-dehydroshikimate + H2O [RHEA:21096]
Step 5 of 7: shikimate kinase (EC 2.7.1.71). Genes: aroK (CLV90_0077, A0A4R7K8Y7)
  shikimate + ATP = 3-phosphoshikimate + ADP + H(+) [RHEA:13121]
Step 6 of 7: 3-phosphoshikimate 1-carboxyvinyltransferase (EC 2.5.1.19). Genes: aroA (CLV90_3634, A0A4R7JKX8)
  3-phosphoshikimate + phosphoenolpyruvate = 5-O-(1-carboxyvinyl)-3-phosphoshikimate + phosphate [RHEA:21256]
Step 7 of 7: chorismate synthase (EC 4.2.3.5). Genes: aroC (CLV90_2479, A0A4R7K3B9)
  5-O-(1-carboxyvinyl)-3-phosphoshikimate = chorismate + phosphate [RHEA:21020]
